A KEGG organism pathway
Organism: Arcobacter nitrofigilis (Prokaryotes > Bacteria > Campylobacterota > Arcobacter)
Derived from the reference map by orthology, which does not show that the pathway is active here.

Reactions:
  Malonyl-CoA + Acyl-carrier protein => Malonyl-[acyl-carrier protein]. Malonyl-CoA + Acyl-carrier protein <=> CoA + Malonyl-[acyl-carrier protein] (R01626, EC 2.3.1.39). Catalysed by [acyl-carrier-protein] S-malonyltransferase: Arnit_2333.
  Apo-[acyl-carrier protein] => Acyl-carrier protein. CoA + Apo-[acyl-carrier protein] <=> Adenosine 3',5'-bisphosphate + Acyl-carrier protein (R01625, EC 2.7.8.7). Catalysed by holo-[acyl-carrier protein] synthase: Arnit_2864.

Other genes on the map:
  Arnit_0496: acyl carrier protein [K02078]
  Arnit_2315: acyl carrier protein [K02078]
  Arnit_2327: acyl carrier protein [K02078]

Name of this pathway: Mycolic acid biosynthesis - Arcobacter nitrofigilis
KEGG pathway ant00074
Class: Metabolism > Lipid metabolism

Mycolic acids are alpha-alkyl, beta-hydroxy long-chain fatty acids, which are essential components of the cell walls of mycobacteria and related bacteria such as Nocardia and Rhodococcus. The structures of mycolic acids are composed of a meromycolic chain and an alpha-branch. Functional groups and carbon chain lengths vary depending on the genus, species and strain levels of bacteria. Corynebacteria also synthesize mycolic acids, called corynomycolic acids, which are shorter and less modified than mycobacterial mycolic acids. In mycobacteria, the biosynthetic pathway starts with de novo synthesis and elongation of fatty acids by FAS I and FAS II, respectively. FAS II products undergo further elongation, desaturation and modification to produce meromycolic acids, while carboxylation of very-long-chain acyl-CoA further elongated by FAS I yields carboxyacyl-CoA (alpha-branch). Mycolic beta-ketoester formed by condensation of the activated meromycolic chain and the carboxylated acyl chain, upon reduction, leads to the mature mycolate, TMM (trehalose monomycolate). Mycolyltransferase (Ag85) then catalyzes the transfer of a mycolate from TMM to the cell wall arabinogalactan and to other TMMs to form mAGP and TDM (trehalose dimycolate), respectively.
